Organism: Prosthecochloris marina. Proteins placed by automatic annotation (unreviewed entries).

Member: lipid IVA 3-deoxy-D-manno-octulosonic acid transferase (EC 2.4.99.12). Genes: CR164_09050 (A0A317T812)
  lipid IVA (E. coli) + CMP-3-deoxy-beta-D-manno-octulosonate = alpha-Kdo-(2->6)-lipid IVA (E. coli) + CMP + H(+) [RHEA:28066]

Pathway: LPS core biosynthesis (bacterial outer membrane biogenesis) in Prosthecochloris marina.
